Non-phosphorylated Entner-Doudoroff pathway in Desulfuromonas soudanensis WTL

Genome GCF_001278055.1 (Thermodesulfobacteriota); 4 of 11 orthologous groups present.

- Gdh, Glucose 1-dehydrogenase (COG1063; EC 1.1.1.47): DSOUD_RS00275 (WP_053549116.1, 344 aa), DSOUD_RS00280 (WP_198300341.1, 350 aa), DSOUD_RS00525 (WP_053549161.1, 347 aa)
  (1) D-glucose + NADP(+) = D-glucono-1,5-lactone + NADPH + H(+). (2) D-glucose + NAD(+) = D-glucono-1,5-lactone + NADH + H(+)
- CutA, Glyceraldehyde dehydrogenase large chain (COG1529; EC 1.2.99.8): DSOUD_RS01125 (WP_053549269.1, 726 aa), DSOUD_RS07895 (WP_053550498.1, 773 aa)
  D-glyceraldehyde + A + H2O = (R)-glycerate + AH2 + H(+)
- CutB, Glyceraldehyde dehydrogenase medium chain (COG1319; EC 1.2.99.8): DSOUD_RS07890 (WP_053550497.1, 324 aa)
  D-glyceraldehyde + A + H2O = (R)-glycerate + AH2 + H(+)
- CutC, Glyceraldehyde dehydrogenase small chain (COG2080; EC 1.2.99.8): DSOUD_RS01120 (WP_053549268.1, 156 aa), DSOUD_RS07900 (WP_082351144.1, 208 aa)
  D-glyceraldehyde + A + H2O = (R)-glycerate + AH2 + H(+)
Not found in this genome: Gld (COG2303), Gnl (COG3386), GntK (COG3265), GntF (COG1070), Gad (COG4948), GckA (COG2379), GarK (COG1929)
